D-alanine biosynthesis in Emergencia timonensis

Class: Amino-acid biosynthesis. Proteins placed by automatic annotation (unreviewed entries).

Sub-pathway: D-alanine from L-alanine
Step 1 of 1: alanine racemase (EC 5.1.1.1). Genes: alr (DW099_10400, A0A415E0F3), alr (DW099_11605, A0A415E168)
  L-alanine = D-alanine [RHEA:20249]
